Fatty acid activation in Halomonas smyrnensis AAD6
Subsystem of EMBL GEMs Halomonas smyrnensis AAD6, a genome-scale metabolic model of Halomonas smyrnensis AAD6. It holds 3 reactions and 2 genes.
The model file names no subsystems; reactions are grouped by the subsystem or pathway that their identifiers have in BiGG, VMH, KEGG or MetaCyc, so a group may be only a fragment of its pathway.

reaction | equation | compartment | EC | gene rule | PMID
Fatty acid  CoA ligase  hexadecanoate | ATP + CoA + Hexadecanoate (n-C16:0) → AMP + Palmitoyl-CoA (n-C16:0CoA) + Diphosphate | cytosol | 6.2.1.3 | WP_016855841.1 or WP_016856455.1 | -
Fatty acid  CoA ligase  hexadecenoate | ATP + CoA + Hexadecenoate (n-C16:1) → AMP + Hexadecenoyl-CoA (n-C16:1CoA) + Diphosphate | cytosol | - | WP_016855841.1 or WP_016856455.1 | -
Fatty acid  CoA ligase  octadecenoate | ATP + CoA + Octadecenoate (n-C18:1) → AMP + Octadecenoyl-CoA (n-C18:1CoA) + Diphosphate | cytosol | - | WP_016855841.1 or WP_016856455.1 | -